Organism: Corchorus olitorius

Inferred computationally, by protein orthology, from the curated rice pathway; names of forms and residue numbers follow that pathway's proteins.

Steps, following the curated links (steps without a link are placed after those that make their inputs):

Step 1. genistein+dimethylallyl-PP->lupiwighteone+diphosphate
Inputs: genistein + DMAPP
Outputs: lupiwighteone + PPi
Compartment: cytosol
Where:
  DMAPP = prenyl diphosphate
Leads to: step 2, step 3

Step 2. genistein+dimethylallyl-PP->isowighteone+diphosphate
Inputs: genistein + DMAPP
Outputs: isowighteone + PPi
Compartment: cytosol
Leads to: step 3

Step 3. genistein+dimethylallyl-PP->wighteone+diphosphate
Inputs: genistein + DMAPP
Outputs: wighteone + PPi
Compartment: cytosol

Step 4. 2'-hydroxygenistein+dimethylallyl-PP->luteone+diphosphate
Inputs: 2'-hydroxygenistein + DMAPP
Outputs: luteone + PPi
Compartment: cytosol

Step 5. 2'-hydroxygenistein+dimethylallyl-PP->phaseoluteone+diphosphate
Inputs: 2'-hydroxygenistein + DMAPP
Outputs: phaseoluteone + PPi
Compartment: cytosol

Pathway: Wighteone and luteone biosynthesis
Plant Reactome R-COL-1119472; GO: flavonoid phytoalexin biosynthetic process (GO:0009716)

Parent pathway: Secondary metabolism